Organism: Anaerobacillus alkalidiazotrophicus. Proteins placed by automatic annotation (unreviewed entries).

Member: gamma-glutamyltransferase (EC 2.3.2.2); glutathione gamma-glutamate hydrolase (EC 3.4.19.13). Genes: BKP45_10815 (A0A1S2M4C2)
  an N-terminal (5-L-glutamyl)-[peptide] + an alpha-amino acid = 5-L-glutamyl amino acid + an N-terminal L-alpha-aminoacyl-[peptide] [RHEA:23904]
  glutathione + H2O = L-cysteinylglycine + L-glutamate [RHEA:28807]
  an S-substituted glutathione + H2O = an S-substituted L-cysteinylglycine + L-glutamate [RHEA:59468]

Pathway: glutathione metabolism (sulfur metabolism) in Anaerobacillus alkalidiazotrophicus.
